GMP biosynthesis in Rhodoferax koreensis

Class: Purine metabolism. Proteins placed by automatic annotation (unreviewed entries).

Sub-pathway: GMP from XMP (L-Gln route)
Step 1 of 1: GMP synthase (glutamine-hydrolyzing) (EC 6.3.5.2). Genes: guaA (RD110_13415, A0A1P8JWC2)
  XMP + L-glutamine + ATP + H2O = GMP + L-glutamate + AMP + diphosphate + 2 H(+) [RHEA:11680]
